Organism: Podilymbus podiceps. Proteins placed by automatic annotation (unreviewed entries).

Other members. Genes: Pisd (PODPOD_R13668, A0A7L0SPK0), Pcyt2 (PODPOD_R06354, A0A7L0T2P4)

Pathway: phosphatidylethanolamine biosynthesis (phospholipid metabolism) in Podilymbus podiceps.
